Organism: Niveomyces insectorum RCEF 264. Proteins placed by automatic annotation (unreviewed entries).

Other members. Genes: SPI_02204 (A0A167XUI3)

Pathway: IMP biosynthesis via salvage pathway (purine metabolism) in Niveomyces insectorum RCEF 264.
